Protein biosynthesis > ribosome biogenesis > large ribosomal subunit (LSU) > LSU proteome > component RPP1
Spirodela polyrhiza, MapMan bin assignment (PLAZA 5.0)

Identifier: 17.1.2.1.46
Parent bin: Protein biosynthesis > ribosome biogenesis > large ribosomal subunit (LSU) > LSU proteome

Genes assigned to this bin (4):
- Spipo16G0023700
- Spipo17G0031800
- Spipo1G0058000
- Spipo3G0106900
